Pathway: RNA polymerase - Mauremys reevesii (Reeves's turtle)
KEGG pathway mrv03020
Organism: Mauremys reevesii (Reeves's turtle) (Eukaryotes > Animals > Reptiles > Testudines)
Derived from the reference map by orthology, which does not show that the pathway is active here.
Class: Genetic Information Processing > Transcription

Genes:
POLR1A (120406059): DNA-directed RNA polymerase I subunit RPA1 [K02999; EC 2.7.7.6]
POLR1H (120382919): DNA-directed RNA polymerase I subunit RPA12 [K03000]
POLR1B (120401211): DNA-directed RNA polymerase I subunit RPA2 [K03002; EC 2.7.7.6]
POLR1F (120396621): DNA-directed RNA polymerase I subunit RPA43 [K03004]
POLR1E (120408725): DNA-directed RNA polymerase I subunit RPA49 [K03005]
POLR2A (120381848): DNA-directed RNA polymerase II subunit RPB1 [K03006; EC 2.7.7.6]
120388381: DNA-directed RNA polymerases I, II, and III subunit RPABC5 [K03007]
POLR2L (120403743): DNA-directed RNA polymerases I, II, and III subunit RPABC5 [K03007]
POLR2J (120387153): DNA-directed RNA polymerase II subunit RPB11 [K03008]
POLR2K (120396500): DNA-directed RNA polymerases I, II, and III subunit RPABC4 [K03009]
POLR2B (120405613): DNA-directed RNA polymerase II subunit RPB2 [K03010; EC 2.7.7.6]
POLR2C (120384375): DNA-directed RNA polymerase II subunit RPB3 [K03011]
POLR2D (120372662): DNA-directed RNA polymerase II subunit RPB4 [K03012]
POLR2E (120391528): DNA-directed RNA polymerases I, II, and III subunit RPABC1 [K03013]
POLR2F (120371668): DNA-directed RNA polymerases I, II, and III subunit RPABC2 [K03014]
LOC120375428 (120375428): DNA-directed RNA polymerases I, II, and III subunit RPABC2 [K03014]
LOC120375438 (120375438): DNA-directed RNA polymerases I, II, and III subunit RPABC2 [K03014]
LOC120375503 (120375503): DNA-directed RNA polymerases I, II, and III subunit RPABC2 [K03014]
LOC120375532 (120375532): DNA-directed RNA polymerases I, II, and III subunit RPABC2 [K03014]
LOC120375645 (120375645): DNA-directed RNA polymerases I, II, and III subunit RPABC2 [K03014]
LOC120375705 (120375705): DNA-directed RNA polymerases I, II, and III subunit RPABC2 [K03014]
LOC120375776 (120375776): DNA-directed RNA polymerases I, II, and III subunit RPABC2 [K03014]
LOC120375792 (120375792): DNA-directed RNA polymerases I, II, and III subunit RPABC2 [K03014]
LOC120375795 (120375795): DNA-directed RNA polymerases I, II, and III subunit RPABC2 [K03014]
LOC120375821 (120375821): DNA-directed RNA polymerases I, II, and III subunit RPABC2 [K03014]
LOC120375822 (120375822): DNA-directed RNA polymerases I, II, and III subunit RPABC2 [K03014]
LOC120375867 (120375867): DNA-directed RNA polymerases I, II, and III subunit RPABC2 [K03014]
POLR2G (120409048): DNA-directed RNA polymerase II subunit RPB7 [K03015]
POLR2H (120372360): DNA-directed RNA polymerases I, II, and III subunit RPABC3 [K03016]
POLR2I (120388950): DNA-directed RNA polymerase II subunit RPB9 [K03017]
POLR3A (120368641): DNA-directed RNA polymerase III subunit RPC1 [K03018; EC 2.7.7.6]
POLR3K (120372998): DNA-directed RNA polymerase III subunit RPC11 [K03019]
POLR1D (120371671): DNA-directed RNA polymerases I and III subunit RPAC2 [K03020]
POLR3B (120391108): DNA-directed RNA polymerase III subunit RPC2 [K03021; EC 2.7.7.6]
POLR3H (120373195): DNA-directed RNA polymerase III subunit RPC8 [K03022]
POLR3C (120390437): DNA-directed RNA polymerase III subunit RPC3 [K03023]
POLR3GL (120390751): DNA-directed RNA polymerase III subunit RPC7 [K03024]
POLR3G (120407746): DNA-directed RNA polymerase III subunit RPC7 [K03024]
POLR3F (120400222): DNA-directed RNA polymerase III subunit RPC6 [K03025]
POLR3D (120398061): DNA-directed RNA polymerase III subunit RPC4 [K03026]
POLR1C (120400819): DNA-directed RNA polymerases I and III subunit RPAC1 [K03027]
POLR3E (120373137): DNA-directed RNA polymerase III subunit RPC5 [K14721]
CRCP (120387290): DNA-directed RNA polymerase III subunit RPC9 [K25304]
POLR1G (120388119): DNA-directed RNA polymerase I subunit RPA34 [K25436]
